One subsystem of EMBL GEMs Knoellia flava TL1, a genome-scale metabolic model of Knoellia flava TL1: 5 reactions and 6 genes.
The model file names no subsystems; reactions are grouped by the subsystem or pathway that their identifiers have in BiGG, VMH, KEGG or MetaCyc, so a group may be only a fragment of its pathway.

reaction | equation | compartment | EC | gene rule | PMID
Malic enzyme (NAD) | L-Malate + Nicotinamide adenine dinucleotide -> CO2 + Nicotinamide adenine dinucleotide - reduced + Pyruvate | cytosol | 1.1.1.39 | WP_035947845.1 | -
Malic enzyme (NADP) | L-Malate + Nicotinamide adenine dinucleotide phosphate -> CO2 + Nicotinamide adenine dinucleotide phosphate - reduced + Pyruvate | cytosol | 1.1.1.40 | WP_035947845.1 or WP_035950671.1 | -
Inorganic diphosphatase | H2O + Diphosphate -> H+ + 2 Phosphate | cytosol | 3.6.1.1 | WP_035948656.1 or WP_035949134.1 or WP_035949305.1 | -
Inorganic triphosphatase | H2O + Inorganic triphosphate -> H+ + Phosphate + Diphosphate | cytosol | 3.6.1.25 | WP_035949305.1 | -
Phosphoenolpyruvate carboxykinase | ATP + Oxaloacetate -> ADP + CO2 + Phosphoenolpyruvate | cytosol | 4.1.1.49 | WP_035945925.1 | -

Subsystem: Anaplerotic Reactions